EMBL GEMs Streptomyces purpureus KA281: Fatty acid activation
Organism: Streptomyces purpureus KA281
4 reactions and 7 genes.
The model file names no subsystems; reactions are grouped by the subsystem or pathway that their identifiers have in BiGG, VMH, KEGG or MetaCyc, so a group may be only a fragment of its pathway.

1. Fatty acid  CoA ligase  hexadecanoate (FACOAL160), EC 6.2.1.3
   ATP + CoA + Hexadecanoate (n-C16:0) -> AMP + Palmitoyl-CoA (n-C16:0CoA) + Diphosphate  (cytosol)
   Genes: WP_019884252.1 or WP_019885063.1 or WP_019886200.1 or WP_019887226.1 or WP_019890352.1 or WP_028797302.1 or WP_040875232.1

2. Fatty acid  CoA ligase  hexadecenoate (FACOAL161)
   ATP + CoA + Hexadecenoate (n-C16:1) -> AMP + Hexadecenoyl-CoA (n-C16:1CoA) + Diphosphate  (cytosol)
   Genes: WP_019884252.1 or WP_019885063.1 or WP_019890352.1

3. Fatty acid  CoA ligase  octadecanoate (FACOAL180), EC 6.2.1.3
   ATP + CoA + Octadecanoate (n-C18:0) -> AMP + Diphosphate + Stearoyl-CoA (n-C18:0CoA)  (cytosol)
   Genes: WP_019887226.1

4. Fatty acid  CoA ligase  octadecenoate (FACOAL181)
   ATP + CoA + Octadecenoate (n-C18:1) -> AMP + Octadecenoyl-CoA (n-C18:1CoA) + Diphosphate  (cytosol)
   Genes: WP_019884252.1 or WP_019885063.1 or WP_019890352.1

Genes: WP_019884252.1, WP_019885063.1, WP_019886200.1, WP_019887226.1, WP_019890352.1, WP_028797302.1, WP_040875232.1